Lipoprotein biosynthesis (diacylglyceryl transfer) in Vibrio halioticoli NBRC 102217

Class: Protein modification. Proteins placed by automatic annotation (unreviewed entries).

Member: phosphatidylglycerol--prolipoprotein diacylglyceryl transferase (EC 2.5.1.145). Genes: lgt (VHA01S_043_00180, V5F4W3)
  L-cysteinyl-[prolipoprotein] + a 1,2-diacyl-sn-glycero-3-phospho-(1'-sn-glycerol) = an S-1,2-diacyl-sn-glyceryl-L-cysteinyl-[prolipoprotein] + sn-glycerol 1-phosphate + H(+) [RHEA:56712]
